Nuclear Envelope (NE) Reassembly

Organism: Schizosaccharomyces pombe
Source: Reactome R-SPO-2995410; GO: mitotic nuclear membrane reassembly (GO:0007084)

Inferred computationally, by protein orthology, from the curated human pathway; names of forms and residue numbers follow that pathway's proteins.

Part of: Mitotic Anaphase
Child pathways:
- Postmitotic nuclear pore complex (NPC) reformation
- Initiation of Nuclear Envelope (NE) Reformation
- Sealing of the nuclear envelope (NE) by ESCRT-III

Evidence (PubMed): 23498932, 29119545

Participating genes (sub-pathways included) (30): SPAC1A6.02, SPAC4F10.18, SPAC890.06, cut11, did4, erg24, hus5, ist1, kap95, lem2, mug87, nup107, nup120, nup131, nup184, nup186, nup189, nup40, nup85, pim1, pmt3, rad60, rna1, sec13, seh1, snf7, spi1, vps20, vps24, vps4